Urea cycle in Staphylococcus capitis SK14
Subsystem of AGORA2 Staphylococcus capitis SK14, a genome-scale metabolic model of Staphylococcus capitis SK14, version 2.01. It holds 6 reactions and 11 genes.

1. Arginase, EC 3.5.3.1
   L-arginine + Water => Ornithine + Urea  (cytosol)
   Genes: WP_002435862.1 or STACA0001_RS09005

2. Glycine Amidinotransferase, Cytosolic, EC 2.1.4.1
   L-arginine + Glycine <=> guanidinoacetic acid + Ornithine  (cytosol)
   Genes: WP_002434689.1 or STACA0001_RS06740

3. ornithine carbamoyltransferase, EC 2.1.3.3
   Carbamoyl phosphate + Ornithine <=> L-citrulline + proton + hydrogenphosphate  (cytosol)
   Genes: 553212.3.1427_21.peg or 553212.3.1994_21.peg

4. L Citrulline N5 carbamoyldihydrolase
   L-citrulline + Water + 2 proton => Carbon dioxide + Ammonium + Ornithine  (cytosol)
   Genes: STACA0001_RS09335 or STACA0001_RS03845 or WP_002435930.1

5. Ornithine Decarboxylase, EC 4.1.1.17
   proton + Ornithine => Carbon dioxide + Putrescine  (cytosol)
   Genes: STACA0001_RS04680 or WP_002433645.1

6. L-Glutamate 5-Semialdehyde Dehydratase (Spontaneous)
   L-Glutamate 5-semialdehyde => 1-Pyrroline-5-carboxylate + Water + proton  (cytosol)